MapMan bin: Protein modification > glycosylation > N-linked glycosylation > complex N-glycan maturation > class-II glucosidase II heterodimer
Species: Saccharum spontaneum
Database: MapMan bin assignment (PLAZA 5.0)
Identifier: 18.1.1.6.2
Parent bin: Protein modification > glycosylation > N-linked glycosylation > complex N-glycan maturation
Child terms with annotated genes: Protein modification > glycosylation > N-linked glycosylation > complex N-glycan maturation > class-II glucosidase II heterodimer > subunit alpha (3); Protein modification > glycosylation > N-linked glycosylation > complex N-glycan maturation > class-II glucosidase II heterodimer > subunit beta (5)

Protein modification > glycosylation > N-linked glycosylation > complex N-glycan maturation > class-II glucosidase II heterodimer > subunit alpha (3):
Sspon.01G0037380-1B Sspon.01G0037380-2C Sspon.01G0057160-1D

Protein modification > glycosylation > N-linked glycosylation > complex N-glycan maturation > class-II glucosidase II heterodimer > subunit beta (5):
Sspon.03G0016620-2B, Sspon.03G0016620-4D, Sspon.03G0016620-1P, Sspon.03G0016620-1A, Sspon.03G0016620-3C
